A KEGG organism pathway
Organism: Carlito syrichta (Philippine tarsier) (Eukaryotes > Animals > Mammals > Primates)
Genes are placed on KEGG's reference pathway by orthology. The organism may not use every step.

## Genes
- ADA (103269334): adenosine deaminase [K01488; EC 3.5.4.4]
- CD40 (103260263): tumor necrosis factor receptor superfamily member 5 isoform X2 [K03160]
- CD40LG (103272733): CD40 ligand isoform X1 [K03161]
- 103268993: LOW QUALITY PROTEIN: uracil-DNA glycosylase-like [K03648; EC 3.2.2.27]
- UNG (103274929): uracil-DNA glycosylase [K03648; EC 3.2.2.27]
- IL2RG (103250262): cytokine receptor common subunit gamma isoform X1 [K05070]
- IL7R (103255407): interleukin-7 receptor subunit alpha [K05072]
- TNFRSF13B (103274553): tumor necrosis factor receptor superfamily member 13B [K05150]
- TNFRSF13C (103264355): LOW QUALITY PROTEIN: tumor necrosis factor receptor superfamily member 13C [K05151]
- TAP1 (103271934): antigen peptide transporter 1 [K05653; EC 7.4.2.14]
- TAP2 (103271932): antigen peptide transporter 2 [K05654; EC 7.4.2.14]
- LCK (103249770): tyrosine-protein kinase Lck isoform X1 [K05856; EC 2.7.10.2]
- CD3D (103252246): T-cell surface glycoprotein CD3 delta chain isoform X1 [K06450]
- CD3E (103252367): T-cell surface glycoprotein CD3 epsilon chain [K06451]
- CD4 (103252157): T-cell surface glycoprotein CD4 [K06454]
- CD8B (103258929): T-cell surface glycoprotein CD8 beta chain [K06459]
- CD19 (103252092): B-lymphocyte antigen CD19 isoform X1 [K06465]
- PTPRC (103264708): receptor-type tyrosine-protein phosphatase C [K06478; EC 3.1.3.48]
- CD79A (103273602): B-cell antigen receptor complex-associated protein alpha chain isoform X1 [K06506]
- 110595045: immunoglobulin lambda-like polypeptide 1 [K06554]
- ICOS (103276881): inducible T-cell costimulator [K06713]
- IKBKG (103255498): NF-kappa-B essential modulator [K07210]
- 103256352: tyrosine-protein kinase ZAP-70 [K07360; EC 2.7.10.2]
- BTK (103254974): tyrosine-protein kinase BTK isoform X1 [K07370; EC 2.7.10.2]
- BLNK (103261489): B-cell linker protein [K07371]
- CIITA (103264163): MHC class II transactivator [K08060; EC 2.7.11.1]
- RFX5 (103274337): DNA-binding protein RFX5 isoform X1 [K08061]
- RFXANK (103277262): DNA-binding protein RFXANK isoform X1 [K08062]
- AIRE (103258754): autoimmune regulator [K10603]
- RAG1 (103263672): V(D)J recombination-activating protein 1 [K10628; EC 2.3.2.27]
- DCLRE1C (103267731): LOW QUALITY PROTEIN: protein artemis [K10887; EC 3.1.-.-]
- 103253467: LOW QUALITY PROTEIN: V(D)J recombination-activating protein 2-like [K10988]
- RAG2 (103263675): V(D)J recombination-activating protein 2 [K10988]
- AICDA (103251717): single-stranded DNA cytosine deaminase [K10989; EC 3.5.4.38]
- ORAI1 (103275064): calcium release-activated calcium channel protein 1 isoform X2 [K16056]

This pathway is Primary immunodeficiency - Carlito syrichta (Philippine tarsier).
KEGG pathway csyr05340
Class: Human Diseases > Immune disease

Primary immunodeficiencies (PIs) are a heterogeneous group of disorders, which affect cellular and humoral immunity or non-specific host defense mechanisms mediated by complement proteins, and cells such as phagocytes and natural killer (NK) cells. These disorders of the immune system cause increased susceptibility to infection, autoimmune disease, and malignancy. Most of PIs are due to genetic defects that affect cell maturation or function at different levels during hematopoiesis. Disruption of the cellular immunity is observed in patients with defects in T cells or both T and B cells. These cellular immunodeficiencies comprise 20% of all PIs. Disorders of humoral immunity affect B-cell differentiation and antibody production. They account for 70% of all PIs.
